Terpenoid biosynthesis in Ophiocordyceps australis

Class: Secondary metabolite biosynthesis. Proteins placed by automatic annotation (unreviewed entries).

Member: 4-hydroxybenzoate polyprenyltransferase (EC 2.5.1.39). Genes: CDD82_393 (A0A2C5ZP35)
  an all-trans-polyprenyl diphosphate + 4-hydroxybenzoate = a 4-hydroxy-3-(all-trans-polyprenyl)benzoate + diphosphate [RHEA:44504]
Other members. Genes: CDD81_8153 (A0A2C5Y2V9)
